# Taurine and hypotaurine metabolism - Roseinatronobacter bogoriensis subsp. barguzinensis
KEGG pathway rbg00430
Organism: Roseinatronobacter bogoriensis subsp. barguzinensis (Prokaryotes > Bacteria > Alphaproteobacteria > Roseinatronobacter)
Derived from the reference map by orthology, which does not show that the pathway is active here.
Class: Metabolism > Metabolism of other amino acids

Reactions
  Acetyl phosphate <=> Acetate. ATP + Acetate <=> ADP + Acetyl phosphate (R00315, EC 2.7.2.1). Catalysed by acetate kinase: BG454_06885, BG454_11025.
  Sulfoacetaldehyde => Acetyl phosphate + Sulfite. Sulfoacetaldehyde + Orthophosphate <=> Acetyl phosphate + Sulfite (R05651, EC 2.3.3.15). Catalysed by sulfoacetaldehyde acetyltransferase: xsc (BG454_06895).
  Taurine => 5-L-Glutamyl-taurine. (5-L-Glutamyl)-peptide + Taurine <=> Peptide + 5-L-Glutamyl-taurine (R01687, EC 2.3.2.2). Catalysed by gamma-glutamyltranspeptidase / glutathione hydrolase: ggt (BG454_17510), BG454_05445.
  Taurine + Pyruvate <=> Sulfoacetaldehyde + L-Alanine (R05652, EC 2.6.1.77). Catalysed by taurine-pyruvate aminotransferase: BG454_06905.
  L-Alanine <=> Pyruvate. L-Alanine + NAD+ + H2O <=> Pyruvate + Ammonia + NADH + H+ (R00396, EC 1.4.1.1). Catalysed by alanine dehydrogenase: ald (BG454_13340).
